C.cajan_46624 targets (part 1 of 2)
Cajanus cajan, PlantRegMap

Method: promoter motif matches that lie in conserved elements or pass the FunTFBS conservation filter

Targets with a functional binding site (FunTFBS) (591):
C.cajan_20601, C.cajan_25697, C.cajan_24542, C.cajan_26439, C.cajan_45880, C.cajan_16583, C.cajan_23636, C.cajan_06401, C.cajan_20825, C.cajan_06192, C.cajan_29673, C.cajan_25310, C.cajan_34724, C.cajan_33012, C.cajan_14487, C.cajan_12767, C.cajan_11093, C.cajan_19668, C.cajan_37718, C.cajan_32969, C.cajan_25848, C.cajan_18614, C.cajan_27156, C.cajan_34116, C.cajan_37103,
C.cajan_34069, C.cajan_22780, C.cajan_37870, C.cajan_34725, C.cajan_07916, C.cajan_28221, C.cajan_27027, C.cajan_06885, C.cajan_00051, C.cajan_07043, C.cajan_42763, C.cajan_46630, C.cajan_02026, C.cajan_16546, C.cajan_41365, C.cajan_23004, C.cajan_29273, C.cajan_17887, C.cajan_12897, C.cajan_12551, C.cajan_00890, C.cajan_07216, C.cajan_01365, C.cajan_06779, C.cajan_45575,
C.cajan_11661, C.cajan_12324, C.cajan_11420, C.cajan_05681, C.cajan_09974, C.cajan_28823, C.cajan_00174, C.cajan_32357, C.cajan_24902, C.cajan_13423, C.cajan_20508, C.cajan_19867, C.cajan_42337, C.cajan_06827, C.cajan_08889, C.cajan_21181, C.cajan_04730, C.cajan_25651, C.cajan_19323, C.cajan_21010, C.cajan_12202, C.cajan_24212, C.cajan_17903, C.cajan_07572, C.cajan_21045,
C.cajan_32246, C.cajan_04551, C.cajan_05920, C.cajan_05256, C.cajan_41978, C.cajan_42678, C.cajan_12805, C.cajan_09463, C.cajan_00231, C.cajan_38026, C.cajan_08162, C.cajan_19509, C.cajan_19288, C.cajan_40941, C.cajan_19865, C.cajan_48222, C.cajan_06498, C.cajan_26893, C.cajan_04832, C.cajan_20144, C.cajan_14588, C.cajan_17846, C.cajan_18661, C.cajan_07534, C.cajan_17778,
C.cajan_16788, C.cajan_29973, C.cajan_26828, C.cajan_03641, C.cajan_06122, C.cajan_04757, C.cajan_21790, C.cajan_21313, C.cajan_09622, C.cajan_44898, C.cajan_10312, C.cajan_32858, C.cajan_27125, C.cajan_02919, C.cajan_44036, C.cajan_29643, C.cajan_09039, C.cajan_15435, C.cajan_39933, C.cajan_15423, C.cajan_19502, C.cajan_01536, C.cajan_17559, C.cajan_04486, C.cajan_25634,
C.cajan_26561, C.cajan_44560, C.cajan_38094, C.cajan_11521, C.cajan_03078, C.cajan_25645, C.cajan_39851, C.cajan_30219, C.cajan_17655, C.cajan_35046, C.cajan_19921, C.cajan_40694, C.cajan_18909, C.cajan_20381, C.cajan_26632, C.cajan_01956, C.cajan_39008, C.cajan_15510, C.cajan_01065, C.cajan_15954, C.cajan_05582, C.cajan_39982, C.cajan_10042, C.cajan_44856, C.cajan_22769,
C.cajan_02508, C.cajan_10278, C.cajan_22497, C.cajan_10368, C.cajan_06276, C.cajan_11717, C.cajan_40141, C.cajan_44031, C.cajan_34208, C.cajan_37173, C.cajan_11785, C.cajan_12994, C.cajan_45241, C.cajan_19993, C.cajan_22984, C.cajan_20158, C.cajan_22899, C.cajan_08048, C.cajan_14934, C.cajan_48582, C.cajan_35278, C.cajan_08457, C.cajan_19981, C.cajan_07618, C.cajan_22112,
C.cajan_35847, C.cajan_35548, C.cajan_44743, C.cajan_18190, C.cajan_19892, C.cajan_11782, C.cajan_36762, C.cajan_20340, C.cajan_28829, C.cajan_25148, C.cajan_14006, C.cajan_14257, C.cajan_00310, C.cajan_39156, C.cajan_25794, C.cajan_16619, C.cajan_37732, C.cajan_21824, C.cajan_21856, C.cajan_34564, C.cajan_03597, C.cajan_11935, C.cajan_11158, C.cajan_10703, C.cajan_01485,
C.cajan_10869, C.cajan_34954, C.cajan_42268, C.cajan_16749, C.cajan_40463, C.cajan_37913, C.cajan_06131, C.cajan_29346, C.cajan_13937, C.cajan_08909, C.cajan_02131, C.cajan_04472, C.cajan_34818, C.cajan_13799, C.cajan_03668, C.cajan_08452, C.cajan_34658, C.cajan_46956, C.cajan_00782, C.cajan_05447, C.cajan_26114, C.cajan_31252, C.cajan_19515, C.cajan_13160, C.cajan_02641,
C.cajan_42912, C.cajan_04913, C.cajan_30806, C.cajan_17894, C.cajan_11762, C.cajan_28534, C.cajan_19837, C.cajan_26688, C.cajan_28334, C.cajan_10948, C.cajan_09138, C.cajan_16279, C.cajan_15583, C.cajan_24869, C.cajan_17854, C.cajan_25511, C.cajan_17964, C.cajan_13369, C.cajan_21393, C.cajan_35974, C.cajan_13935, C.cajan_12495, C.cajan_10367, C.cajan_38201, C.cajan_05624,
C.cajan_21788, C.cajan_10617, C.cajan_23513, C.cajan_30080, C.cajan_29420, C.cajan_20562, C.cajan_22406, C.cajan_10846, C.cajan_01631, C.cajan_03156, C.cajan_46625, C.cajan_18216, C.cajan_07261, C.cajan_12746, C.cajan_18215, C.cajan_24194, C.cajan_32356, C.cajan_24021, C.cajan_21928, C.cajan_10182, C.cajan_02672, C.cajan_23521, C.cajan_16763, C.cajan_46100, C.cajan_17900,
C.cajan_06690, C.cajan_19469, C.cajan_25843, C.cajan_06723, C.cajan_35806, C.cajan_29701, C.cajan_20650, C.cajan_11473, C.cajan_42752, C.cajan_24407, C.cajan_27641, C.cajan_01022, C.cajan_13409, C.cajan_11692, C.cajan_35411, C.cajan_45106, C.cajan_39703, C.cajan_00047, C.cajan_36955, C.cajan_01836, C.cajan_10879, C.cajan_30974, C.cajan_26000, C.cajan_18592, C.cajan_29912,
C.cajan_33201, C.cajan_16769, C.cajan_36377, C.cajan_40685, C.cajan_15678, C.cajan_08297, C.cajan_29395, C.cajan_22817, C.cajan_31685, C.cajan_41268, C.cajan_11026, C.cajan_13649, C.cajan_21764, C.cajan_08320, C.cajan_12693, C.cajan_04881, C.cajan_31781, C.cajan_30742, C.cajan_37496, C.cajan_13465, C.cajan_31023, C.cajan_35523, C.cajan_21034, C.cajan_22789, C.cajan_23502,
C.cajan_05905, C.cajan_04141, C.cajan_14371, C.cajan_15520, C.cajan_45642, C.cajan_26479, C.cajan_37938, C.cajan_12666, C.cajan_13411, C.cajan_16973, C.cajan_18625, C.cajan_39719, C.cajan_46460, C.cajan_01472, C.cajan_20001, C.cajan_36280, C.cajan_06627, C.cajan_02740, C.cajan_33492, C.cajan_22311, C.cajan_41701, C.cajan_20335, C.cajan_39647, C.cajan_05145, C.cajan_09827,
C.cajan_21472, C.cajan_12790, C.cajan_44746, C.cajan_20443, C.cajan_37725, C.cajan_36831, C.cajan_07458, C.cajan_40540, C.cajan_13024, C.cajan_24983, C.cajan_10926, C.cajan_19153, C.cajan_41119, C.cajan_11416, C.cajan_19490, C.cajan_26482, C.cajan_05544, C.cajan_19482, C.cajan_17093, C.cajan_19279, C.cajan_23651, C.cajan_11947, C.cajan_04047, C.cajan_08716, C.cajan_12525,
C.cajan_35156, C.cajan_44177, C.cajan_09241, C.cajan_30643, C.cajan_41455, C.cajan_17705, C.cajan_01456, C.cajan_34838, C.cajan_21024, C.cajan_07989, C.cajan_00305, C.cajan_11042, C.cajan_37909, C.cajan_07971, C.cajan_41045, C.cajan_23876, C.cajan_29942, C.cajan_23911, C.cajan_10877, C.cajan_16500, C.cajan_10996, C.cajan_23507, C.cajan_10805, C.cajan_35124, C.cajan_10469,
C.cajan_05816, C.cajan_20999, C.cajan_09775, C.cajan_45216, C.cajan_00506, C.cajan_20790, C.cajan_27329, C.cajan_08951, C.cajan_04509, C.cajan_08408, C.cajan_25851, C.cajan_03059, C.cajan_00358, C.cajan_32590, C.cajan_23437, C.cajan_07573, C.cajan_38336, C.cajan_16465, C.cajan_18667, C.cajan_20590, C.cajan_00654, C.cajan_39129, C.cajan_27606, C.cajan_15977, C.cajan_08718,
C.cajan_30539, C.cajan_13000, C.cajan_34659, C.cajan_44289, C.cajan_27837, C.cajan_17838, C.cajan_07644, C.cajan_47951, C.cajan_16762, C.cajan_43919, C.cajan_08155, C.cajan_29164, C.cajan_07188, C.cajan_10472, C.cajan_26839, C.cajan_16568, C.cajan_38539, C.cajan_13600, C.cajan_09020, C.cajan_29542, C.cajan_02614, C.cajan_14860, C.cajan_25827, C.cajan_12129, C.cajan_10605,
C.cajan_36607, C.cajan_09794, C.cajan_30034, C.cajan_08139, C.cajan_18649, C.cajan_39736, C.cajan_23975, C.cajan_08971, C.cajan_12103, C.cajan_19065, C.cajan_25493, C.cajan_06816, C.cajan_41287, C.cajan_08720, C.cajan_15998, C.cajan_17751, C.cajan_06364, C.cajan_15693, C.cajan_26785, C.cajan_00257, C.cajan_40895, C.cajan_22295, C.cajan_06568, C.cajan_00252, C.cajan_32264,
C.cajan_20545, C.cajan_28489, C.cajan_43265, C.cajan_44777, C.cajan_17652, C.cajan_19064, C.cajan_21223, C.cajan_27048, C.cajan_31815, C.cajan_09918, C.cajan_25220, C.cajan_21922, C.cajan_30217, C.cajan_17529, C.cajan_21436, C.cajan_28036, C.cajan_07474, C.cajan_06365, C.cajan_19720, C.cajan_06584, C.cajan_36220, C.cajan_27585, C.cajan_01446, C.cajan_20739, C.cajan_02579,
C.cajan_29308, C.cajan_05330, C.cajan_18306, C.cajan_38108, C.cajan_24309, C.cajan_03989, C.cajan_21355, C.cajan_37346, C.cajan_28073, C.cajan_11835, C.cajan_28871, C.cajan_35452, C.cajan_31623, C.cajan_24653, C.cajan_03857, C.cajan_37778, C.cajan_07360, C.cajan_27700, C.cajan_18840, C.cajan_25408, C.cajan_25445, C.cajan_02745, C.cajan_05617, C.cajan_20765, C.cajan_41891,
C.cajan_03957, C.cajan_29488, C.cajan_19218, C.cajan_18042, C.cajan_20258, C.cajan_06698, C.cajan_03521, C.cajan_18911, C.cajan_40909, C.cajan_28495, C.cajan_36950, C.cajan_08899, C.cajan_02192, C.cajan_18140, C.cajan_08331, C.cajan_02514, C.cajan_31969, C.cajan_00418, C.cajan_07225, C.cajan_22404, C.cajan_06964, C.cajan_43480, C.cajan_04048, C.cajan_06753, C.cajan_11911,
C.cajan_25122, C.cajan_11574, C.cajan_15706, C.cajan_17041, C.cajan_23533, C.cajan_42543, C.cajan_19378, C.cajan_40019, C.cajan_35510, C.cajan_09906, C.cajan_13276, C.cajan_03303, C.cajan_37225, C.cajan_12606, C.cajan_34382, C.cajan_10754, C.cajan_04315, C.cajan_13523, C.cajan_34346, C.cajan_24525, C.cajan_08486, C.cajan_26338, C.cajan_13103, C.cajan_22067, C.cajan_31778,
C.cajan_27312, C.cajan_02911, C.cajan_31809, C.cajan_05313, C.cajan_12390, C.cajan_39374, C.cajan_16092, C.cajan_29713, C.cajan_32802, C.cajan_19041, C.cajan_25499, C.cajan_39696, C.cajan_01217, C.cajan_25611, C.cajan_47370, C.cajan_04477

Targets with a motif in a conserved element (1488):
C.cajan_00046, C.cajan_00052, C.cajan_00058, C.cajan_00063, C.cajan_00075, C.cajan_00152, C.cajan_00224, C.cajan_00228, C.cajan_00248, C.cajan_00278, C.cajan_00314, C.cajan_00323, C.cajan_00326, C.cajan_00347, C.cajan_00367, C.cajan_00416, C.cajan_00427, C.cajan_00430, C.cajan_00455, C.cajan_00461, C.cajan_00518, C.cajan_00556, C.cajan_00558, C.cajan_00611, C.cajan_00646,
C.cajan_00649, C.cajan_00690, C.cajan_00693, C.cajan_00694, C.cajan_00695, C.cajan_00733, C.cajan_00742, C.cajan_00793, C.cajan_00794, C.cajan_00799, C.cajan_00878, C.cajan_00892, C.cajan_00906, C.cajan_00950, C.cajan_00958, C.cajan_00960, C.cajan_00966, C.cajan_00983, C.cajan_01004, C.cajan_01027, C.cajan_01060, C.cajan_01177, C.cajan_01304, C.cajan_01319, C.cajan_01327,
C.cajan_01352, C.cajan_01394, C.cajan_01428, C.cajan_01434, C.cajan_01447, C.cajan_01451, C.cajan_01463, C.cajan_01479, C.cajan_01486, C.cajan_01565, C.cajan_01620, C.cajan_01650, C.cajan_01656, C.cajan_01702, C.cajan_01703, C.cajan_01705, C.cajan_01706, C.cajan_01715, C.cajan_01719, C.cajan_01738, C.cajan_01760, C.cajan_01770, C.cajan_01779, C.cajan_01787, C.cajan_01804,
C.cajan_01841, C.cajan_01874, C.cajan_01883, C.cajan_01917, C.cajan_01966, C.cajan_01991, C.cajan_02101, C.cajan_02200, C.cajan_02237, C.cajan_02256, C.cajan_02329, C.cajan_02338, C.cajan_02340, C.cajan_02341, C.cajan_02431, C.cajan_02456, C.cajan_02458, C.cajan_02480, C.cajan_02497, C.cajan_02507, C.cajan_02595, C.cajan_02606, C.cajan_02616, C.cajan_02618, C.cajan_02620,
C.cajan_02623, C.cajan_02629, C.cajan_02635, C.cajan_02647, C.cajan_02661, C.cajan_02678, C.cajan_02701, C.cajan_02711, C.cajan_02736, C.cajan_02851, C.cajan_02868, C.cajan_02869, C.cajan_02870, C.cajan_02903, C.cajan_02958, C.cajan_02965, C.cajan_02974, C.cajan_02983, C.cajan_03019, C.cajan_03102, C.cajan_03105, C.cajan_03106, C.cajan_03113, C.cajan_03158, C.cajan_03178,
C.cajan_03179, C.cajan_03213, C.cajan_03355, C.cajan_03388, C.cajan_03393, C.cajan_03401, C.cajan_03436, C.cajan_03447, C.cajan_03476, C.cajan_03504, C.cajan_03510, C.cajan_03586, C.cajan_03636, C.cajan_03655, C.cajan_03667, C.cajan_03705, C.cajan_03747, C.cajan_03748, C.cajan_03752, C.cajan_03762, C.cajan_03769, C.cajan_03778, C.cajan_03781, C.cajan_03836, C.cajan_03901,
C.cajan_03910, C.cajan_03931, C.cajan_03939, C.cajan_03940, C.cajan_03979, C.cajan_04005, C.cajan_04007, C.cajan_04019, C.cajan_04056, C.cajan_04085, C.cajan_04099, C.cajan_04121, C.cajan_04139, C.cajan_04207, C.cajan_04218, C.cajan_04245, C.cajan_04287, C.cajan_04289, C.cajan_04297, C.cajan_04324, C.cajan_04334, C.cajan_04344, C.cajan_04349, C.cajan_04370, C.cajan_04382,
C.cajan_04395, C.cajan_04420, C.cajan_04428, C.cajan_04440, C.cajan_04457, C.cajan_04464, C.cajan_04481, C.cajan_04524, C.cajan_04622, C.cajan_04649, C.cajan_04682, C.cajan_04706, C.cajan_04727, C.cajan_04764, C.cajan_04769, C.cajan_04811, C.cajan_04821, C.cajan_04883, C.cajan_04900, C.cajan_04918, C.cajan_05012, C.cajan_05014, C.cajan_05071, C.cajan_05116, C.cajan_05134,
C.cajan_05225, C.cajan_05258, C.cajan_05273, C.cajan_05315, C.cajan_05326, C.cajan_05335, C.cajan_05376, C.cajan_05380, C.cajan_05388, C.cajan_05407, C.cajan_05465, C.cajan_05477, C.cajan_05485, C.cajan_05512, C.cajan_05523, C.cajan_05541, C.cajan_05547, C.cajan_05548, C.cajan_05555, C.cajan_05566, C.cajan_05621, C.cajan_05643, C.cajan_05668, C.cajan_05692, C.cajan_05722,
C.cajan_05768, C.cajan_05775, C.cajan_05809, C.cajan_05845, C.cajan_05847, C.cajan_05892, C.cajan_05899, C.cajan_05910, C.cajan_05945, C.cajan_05963, C.cajan_05964, C.cajan_05967, C.cajan_05970, C.cajan_05994, C.cajan_06015, C.cajan_06130, C.cajan_06134, C.cajan_06164, C.cajan_06172, C.cajan_06187, C.cajan_06198, C.cajan_06199, C.cajan_06200, C.cajan_06232, C.cajan_06237,
C.cajan_06253, C.cajan_06259, C.cajan_06260, C.cajan_06341, C.cajan_06464, C.cajan_06491, C.cajan_06509, C.cajan_06612, C.cajan_06642, C.cajan_06643, C.cajan_06671, C.cajan_06694, C.cajan_06713, C.cajan_06758, C.cajan_06768, C.cajan_06780, C.cajan_06803, C.cajan_06853, C.cajan_06928, C.cajan_06953, C.cajan_06965, C.cajan_06998, C.cajan_07014, C.cajan_07072, C.cajan_07078,
C.cajan_07099, C.cajan_07160, C.cajan_07192, C.cajan_07193, C.cajan_07210, C.cajan_07218, C.cajan_07221, C.cajan_07230, C.cajan_07287, C.cajan_07301, C.cajan_07307, C.cajan_07375, C.cajan_07385, C.cajan_07389, C.cajan_07410, C.cajan_07419, C.cajan_07480, C.cajan_07512, C.cajan_07586, C.cajan_07588, C.cajan_07605, C.cajan_07620, C.cajan_07667, C.cajan_07668, C.cajan_07687,
C.cajan_07758, C.cajan_07781, C.cajan_07795, C.cajan_07811, C.cajan_07820, C.cajan_07824, C.cajan_07826, C.cajan_07854, C.cajan_07858, C.cajan_07862, C.cajan_07879, C.cajan_07899, C.cajan_07915, C.cajan_07931, C.cajan_07945, C.cajan_07949, C.cajan_07988, C.cajan_08022, C.cajan_08050, C.cajan_08057, C.cajan_08089, C.cajan_08102, C.cajan_08111, C.cajan_08113, C.cajan_08117,
C.cajan_08143, C.cajan_08153, C.cajan_08154, C.cajan_08166, C.cajan_08167, C.cajan_08170, C.cajan_08177, C.cajan_08179, C.cajan_08181, C.cajan_08203, C.cajan_08299, C.cajan_08301, C.cajan_08319, C.cajan_08336, C.cajan_08345, C.cajan_08346, C.cajan_08353, C.cajan_08369, C.cajan_08380, C.cajan_08437, C.cajan_08447, C.cajan_08479, C.cajan_08504, C.cajan_08518, C.cajan_08519,
C.cajan_08615, C.cajan_08653, C.cajan_08654, C.cajan_08661, C.cajan_08699, C.cajan_08722, C.cajan_08725, C.cajan_08820, C.cajan_08831, C.cajan_08943, C.cajan_08945, C.cajan_08956, C.cajan_08998, C.cajan_09035, C.cajan_09036, C.cajan_09048, C.cajan_09068, C.cajan_09083, C.cajan_09088, C.cajan_09092, C.cajan_09093, C.cajan_09096, C.cajan_09104, C.cajan_09145, C.cajan_09175,
C.cajan_09179, C.cajan_09182, C.cajan_09204, C.cajan_09246, C.cajan_09264, C.cajan_09270, C.cajan_09287, C.cajan_09299, C.cajan_09345, C.cajan_09355, C.cajan_09410, C.cajan_09414, C.cajan_09416, C.cajan_09450, C.cajan_09454, C.cajan_09461, C.cajan_09462, C.cajan_09498, C.cajan_09564, C.cajan_09618, C.cajan_09638, C.cajan_09648, C.cajan_09730, C.cajan_09738, C.cajan_09757,
C.cajan_09770, C.cajan_09789, C.cajan_09832, C.cajan_09842, C.cajan_09899, C.cajan_09910, C.cajan_09914, C.cajan_09969, C.cajan_10028, C.cajan_10049, C.cajan_10072, C.cajan_10077, C.cajan_10100, C.cajan_10127, C.cajan_10137, C.cajan_10142, C.cajan_10161, C.cajan_10251, C.cajan_10296, C.cajan_10350, C.cajan_10370, C.cajan_10451, C.cajan_10487, C.cajan_10523, C.cajan_10524,
C.cajan_10585, C.cajan_10607, C.cajan_10651, C.cajan_10654, C.cajan_10670, C.cajan_10709, C.cajan_10713, C.cajan_10765, C.cajan_10782, C.cajan_10785, C.cajan_10793, C.cajan_10833, C.cajan_10888, C.cajan_10901, C.cajan_10922, C.cajan_10930, C.cajan_10950, C.cajan_10959, C.cajan_10976, C.cajan_10977, C.cajan_11094, C.cajan_11102, C.cajan_11113, C.cajan_11198, C.cajan_11270
